Methylglyoxal Metabolism in Pseudooceanicola atlanticus 22II s11g
Subsystem of EMBL GEMs Pseudooceanicola atlanticus 22II s11g, a genome-scale metabolic model of Pseudooceanicola atlanticus 22II s11g. It holds 4 reactions and 5 genes.
The model file names no subsystems; reactions are grouped by the subsystem or pathway that their identifiers have in BiGG, VMH, KEGG or MetaCyc, so a group may be only a fragment of its pathway.

reaction | equation | compartment | EC | gene rule | PMID
Methylglyoxal synthase | Dihydroxyacetone phosphate => Methylglyoxal + Phosphate | cytosol | 4.2.3.3 | none (spontaneous) | -
L-Lactaldehyde:NADP+ 1-oxidoreductase | H+ + Methylglyoxal + NADPH => L-Lactaldehyde + NADP+ | cytosol | 1.2.1.49 | HF937_RS18180 | -
Lactoylglutathione lyase | Reduced glutathione + Methylglyoxal => (R)-S-Lactoylglutathione | cytosol | 4.4.1.5 | HF937_RS06085 or HF937_RS00305 | -
Hydroxyacylglutathione hydrolase | H2O + (R)-S-Lactoylglutathione => Reduced glutathione + H+ + D-Lactate | cytosol | 3.1.2.6 | HF937_RS16795 or WP_043753593.1 | -

Genes: HF937_RS16795, WP_043753593.1, HF937_RS18180, HF937_RS06085, HF937_RS00305